Ribosome - Aquarana catesbeiana (American bullfrog) (part 4 of 4)
KEGG pathway acat03010
Organism: Aquarana catesbeiana (American bullfrog) (Eukaryotes > Animals > Amphibians > Anura)
Projected from a reference pathway through KEGG orthologs, so not all of it need apply to this organism.

Genes:
141120891: 5S ribosomal RNA [K01981]
141120892: 5S ribosomal RNA [K01981]
141120893: 5S ribosomal RNA [K01981]
141120894: 5S ribosomal RNA [K01981]
141120895: 5S ribosomal RNA [K01981]
141120897: 5S ribosomal RNA [K01981]
141120898: 5S ribosomal RNA [K01981]
141120899: 5S ribosomal RNA [K01981]
141120900: 5S ribosomal RNA [K01981]
141120901: 5S ribosomal RNA [K01981]
141120902: 5S ribosomal RNA [K01981]
141120903: 5S ribosomal RNA [K01981]
141120904: 5S ribosomal RNA [K01981]
141120905: 5S ribosomal RNA [K01981]
141120906: 5S ribosomal RNA [K01981]
141120907: 5S ribosomal RNA [K01981]
141120908: 5S ribosomal RNA [K01981]
141120909: 5S ribosomal RNA [K01981]
141120910: 5S ribosomal RNA [K01981]
141120911: 5S ribosomal RNA [K01981]
141120913: 5S ribosomal RNA [K01981]
141120914: 5S ribosomal RNA [K01981]
141120915: 5S ribosomal RNA [K01981]
141120916: 5S ribosomal RNA [K01981]
141120917: 5S ribosomal RNA [K01981]
141120918: 5S ribosomal RNA [K01981]
141120919: 5S ribosomal RNA [K01981]
141120920: 5S ribosomal RNA [K01981]
141120921: 5S ribosomal RNA [K01981]
141120922: 5S ribosomal RNA [K01981]
141120923: 5S ribosomal RNA [K01981]
141120924: 5S ribosomal RNA [K01981]
141120925: 5S ribosomal RNA [K01981]
141120926: 5S ribosomal RNA [K01981]
141120927: 5S ribosomal RNA [K01981]
141120930: 5S ribosomal RNA [K01981]
141120931: 5S ribosomal RNA [K01981]
141120932: 5S ribosomal RNA [K01981]
141120933: 5S ribosomal RNA [K01981]
141120934: 5S ribosomal RNA [K01981]
141120935: 5S ribosomal RNA [K01981]
141120936: 5S ribosomal RNA [K01981]
141120937: 5S ribosomal RNA [K01981]
141120938: 5S ribosomal RNA [K01981]
141120939: 5S ribosomal RNA [K01981]
141120940: 5S ribosomal RNA [K01981]
141120941: 5S ribosomal RNA [K01981]
141120942: 5S ribosomal RNA [K01981]
141120943: 5S ribosomal RNA [K01981]
141120944: 5S ribosomal RNA [K01981]
141120945: 5S ribosomal RNA [K01981]
141120946: 5S ribosomal RNA [K01981]
141120947: 5S ribosomal RNA [K01981]
141120948: 5S ribosomal RNA [K01981]
141120949: 5S ribosomal RNA [K01981]
141120950: 5S ribosomal RNA [K01981]
141120951: 5S ribosomal RNA [K01981]
141120952: 5S ribosomal RNA [K01981]
141120953: 5S ribosomal RNA [K01981]
141120954: 5S ribosomal RNA [K01981]
141120955: 5S ribosomal RNA [K01981]
141120956: 5S ribosomal RNA [K01981]
141120957: 5S ribosomal RNA [K01981]
141120958: 5S ribosomal RNA [K01981]
141120959: 5S ribosomal RNA [K01981]
141120960: 5S ribosomal RNA [K01981]
141120961: 5S ribosomal RNA [K01981]
141120962: 5S ribosomal RNA [K01981]
141120963: 5S ribosomal RNA [K01981]
141120964: 5S ribosomal RNA [K01981]
141120965: 5S ribosomal RNA [K01981]
141120966: 5S ribosomal RNA [K01981]
141120967: 5S ribosomal RNA [K01981]
141120968: 5S ribosomal RNA [K01981]
141120969: 5S ribosomal RNA [K01981]
141120970: 5S ribosomal RNA [K01981]
141120971: 5S ribosomal RNA [K01981]
141120972: 5S ribosomal RNA [K01981]
141120973: 5S ribosomal RNA [K01981]
141120974: 5S ribosomal RNA [K01981]
141120975: 5S ribosomal RNA [K01981]
141120976: 5S ribosomal RNA [K01981]
141120977: 5S ribosomal RNA [K01981]
141120978: 5S ribosomal RNA [K01981]
141120979: 5S ribosomal RNA [K01981]
141120981: 5S ribosomal RNA [K01981]
141120982: 5S ribosomal RNA [K01981]
141120983: 5S ribosomal RNA [K01981]
141120984: 5S ribosomal RNA [K01981]
141120985: 5S ribosomal RNA [K01981]
141120986: 5S ribosomal RNA [K01981]
141120987: 5S ribosomal RNA [K01981]
141120988: 5S ribosomal RNA [K01981]
141120989: 5S ribosomal RNA [K01981]
141120990: 5S ribosomal RNA [K01981]
141120992: 5S ribosomal RNA [K01981]
141120993: 5S ribosomal RNA [K01981]
141120994: 5S ribosomal RNA [K01981]
141120995: 5S ribosomal RNA [K01981]
141120996: 5S ribosomal RNA [K01981]
141120997: 5S ribosomal RNA [K01981]
141120998: 5S ribosomal RNA [K01981]
141120999: 5S ribosomal RNA [K01981]
141121000: 5S ribosomal RNA [K01981]
141121001: 5S ribosomal RNA [K01981]
141121002: 5S ribosomal RNA [K01981]
141121003: 5S ribosomal RNA [K01981]
141121004: 5S ribosomal RNA [K01981]
141121005: 5S ribosomal RNA [K01981]
141121006: 5S ribosomal RNA [K01981]
141121007: 5S ribosomal RNA [K01981]
141121008: 5S ribosomal RNA [K01981]
141121009: 5S ribosomal RNA [K01981]
141121010: 5S ribosomal RNA [K01981]
141121011: 5S ribosomal RNA [K01981]
141121012: 5S ribosomal RNA [K01981]
141121013: 5S ribosomal RNA [K01981]
141121014: 5S ribosomal RNA [K01981]
141121015: 5S ribosomal RNA [K01981]
141121035: 5S ribosomal RNA [K01981]
141121037: 5S ribosomal RNA [K01981]
141121038: 5S ribosomal RNA [K01981]
141121039: 5S ribosomal RNA [K01981]
141121040: 5S ribosomal RNA [K01981]
141121041: 5S ribosomal RNA [K01981]
141121042: 5S ribosomal RNA [K01981]
141121043: 5S ribosomal RNA [K01981]
141121044: 5S ribosomal RNA [K01981]
141121045: 5S ribosomal RNA [K01981]
141121046: 5S ribosomal RNA [K01981]
141121047: 5S ribosomal RNA [K01981]
141121048: 5S ribosomal RNA [K01981]
141121049: 5S ribosomal RNA [K01981]
141121050: 5S ribosomal RNA [K01981]
141121051: 5S ribosomal RNA [K01981]
141121053: 5S ribosomal RNA [K01981]
141121054: 5S ribosomal RNA [K01981]
141121055: 5S ribosomal RNA [K01981]
141121056: 5S ribosomal RNA [K01981]
141121057: 5S ribosomal RNA [K01981]
141121058: 5S ribosomal RNA [K01981]
141121059: 5S ribosomal RNA [K01981]
141121060: 5S ribosomal RNA [K01981]
141121061: 5S ribosomal RNA [K01981]
141121062: 5S ribosomal RNA [K01981]
141121063: 5S ribosomal RNA [K01981]
141121064: 5S ribosomal RNA [K01981]
141121065: 5S ribosomal RNA [K01981]
141121066: 5S ribosomal RNA [K01981]
141121067: 5S ribosomal RNA [K01981]
141121069: 5S ribosomal RNA [K01981]
141121070: 5S ribosomal RNA [K01981]
141121071: 5S ribosomal RNA [K01981]
141121072: 5S ribosomal RNA [K01981]
141121073: 5S ribosomal RNA [K01981]
141121074: 5S ribosomal RNA [K01981]
141121075: 5S ribosomal RNA [K01981]
141121076: 5S ribosomal RNA [K01981]
141121077: 5S ribosomal RNA [K01981]
141121078: 5S ribosomal RNA [K01981]
141121079: 5S ribosomal RNA [K01981]
141121080: 5S ribosomal RNA [K01981]
141121081: 5S ribosomal RNA [K01981]
141121082: 5S ribosomal RNA [K01981]
141121083: 5S ribosomal RNA [K01981]
141121086: 5S ribosomal RNA [K01981]
141121087: 5S ribosomal RNA [K01981]
141121088: 5S ribosomal RNA [K01981]
141121089: 5S ribosomal RNA [K01981]
141121090: 5S ribosomal RNA [K01981]
141121091: 5S ribosomal RNA [K01981]
141121092: 5S ribosomal RNA [K01981]
141121093: 5S ribosomal RNA [K01981]
141121094: 5S ribosomal RNA [K01981]
141121095: 5S ribosomal RNA [K01981]
141121096: 5S ribosomal RNA [K01981]
141121097: 5S ribosomal RNA [K01981]
141121098: 5S ribosomal RNA [K01981]
141121099: 5S ribosomal RNA [K01981]
141121100: 5S ribosomal RNA [K01981]
141121102: 5S ribosomal RNA [K01981]
141121103: 5S ribosomal RNA [K01981]
141121104: 5S ribosomal RNA [K01981]
141121105: 5S ribosomal RNA [K01981]
141121106: 5S ribosomal RNA [K01981]
141121107: 5S ribosomal RNA [K01981]
141121108: 5S ribosomal RNA [K01981]
141121109: 5S ribosomal RNA [K01981]
141121110: 5S ribosomal RNA [K01981]
141121111: 5S ribosomal RNA [K01981]
141121112: 5S ribosomal RNA [K01981]
141121113: 5S ribosomal RNA [K01981]
141121114: 5S ribosomal RNA [K01981]
141121115: 5S ribosomal RNA [K01981]
141121116: 5S ribosomal RNA [K01981]
141121118: 5S ribosomal RNA [K01981]
141121119: 5S ribosomal RNA [K01981]
141121120: 5S ribosomal RNA [K01981]
141121121: 5S ribosomal RNA [K01981]
141121122: 5S ribosomal RNA [K01981]
141121123: 5S ribosomal RNA [K01981]
141121124: 5S ribosomal RNA [K01981]
141121125: 5S ribosomal RNA [K01981]
141121126: 5S ribosomal RNA [K01981]
141121127: 5S ribosomal RNA [K01981]
141121128: 5S ribosomal RNA [K01981]
141121129: 5S ribosomal RNA [K01981]
141121130: 5S ribosomal RNA [K01981]
141121131: 5S ribosomal RNA [K01981]
141121132: 5S ribosomal RNA [K01981]
141121134: 5S ribosomal RNA [K01981]
141121135: 5S ribosomal RNA [K01981]
141121136: 5S ribosomal RNA [K01981]
141121137: 5S ribosomal RNA [K01981]
141121138: 5S ribosomal RNA [K01981]
141121139: 5S ribosomal RNA [K01981]
141121140: 5S ribosomal RNA [K01981]
141121141: 5S ribosomal RNA [K01981]
141121142: 5S ribosomal RNA [K01981]
141121143: 5S ribosomal RNA [K01981]
141121144: 5S ribosomal RNA [K01981]
141121145: 5S ribosomal RNA [K01981]
141121146: 5S ribosomal RNA [K01981]
141121147: 5S ribosomal RNA [K01981]
141121148: 5S ribosomal RNA [K01981]
141121150: 5S ribosomal RNA [K01981]
141121151: 5S ribosomal RNA [K01981]
141121152: 5S ribosomal RNA [K01981]
141121153: 5S ribosomal RNA [K01981]
141121154: 5S ribosomal RNA [K01981]
141121155: 5S ribosomal RNA [K01981]
141121156: 5S ribosomal RNA [K01981]
141121157: 5S ribosomal RNA [K01981]
141121158: 5S ribosomal RNA [K01981]
141121159: 5S ribosomal RNA [K01981]
141121160: 5S ribosomal RNA [K01981]
141121161: 5S ribosomal RNA [K01981]
141121162: 5S ribosomal RNA [K01981]
141121163: 5S ribosomal RNA [K01981]
141121164: 5S ribosomal RNA [K01981]
141121165: 5S ribosomal RNA [K01981]
141121166: 5S ribosomal RNA [K01981]
141121167: 5S ribosomal RNA [K01981]
141121168: 5S ribosomal RNA [K01981]
141121169: 5S ribosomal RNA [K01981]
141121170: 5S ribosomal RNA [K01981]
141121171: 5S ribosomal RNA [K01981]
141121172: 5S ribosomal RNA [K01981]
141121173: 5S ribosomal RNA [K01981]
141121174: 5S ribosomal RNA [K01981]
141121175: 5S ribosomal RNA [K01981]
141121176: 5S ribosomal RNA [K01981]
141121177: 5S ribosomal RNA [K01981]
141121178: 5S ribosomal RNA [K01981]
141121179: 5S ribosomal RNA [K01981]
141121180: 5S ribosomal RNA [K01981]
141121181: 5S ribosomal RNA [K01981]
141121182: 5S ribosomal RNA [K01981]
141121183: 5S ribosomal RNA [K01981]
141121184: 5S ribosomal RNA [K01981]
141121185: 5S ribosomal RNA [K01981]
141121186: 5S ribosomal RNA [K01981]
141121187: 5S ribosomal RNA [K01981]
141121188: 5S ribosomal RNA [K01981]
141121189: 5S ribosomal RNA [K01981]
141121191: 5S ribosomal RNA [K01981]
141121192: 5S ribosomal RNA [K01981]
141121193: 5S ribosomal RNA [K01981]
141121194: 5S ribosomal RNA [K01981]
141121195: 5S ribosomal RNA [K01981]
141121196: 5S ribosomal RNA [K01981]
141121197: 5S ribosomal RNA [K01981]
141121198: 5S ribosomal RNA [K01981]
141121199: 5S ribosomal RNA [K01981]
141121200: 5S ribosomal RNA [K01981]
141121202: 5S ribosomal RNA [K01981]
141121203: 5S ribosomal RNA [K01981]
141121204: 5S ribosomal RNA [K01981]
141121205: 5S ribosomal RNA [K01981]
141121206: 5S ribosomal RNA [K01981]
141121207: 5S ribosomal RNA [K01981]
141121208: 5S ribosomal RNA [K01981]
141121209: 5S ribosomal RNA [K01981]
141121210: 5S ribosomal RNA [K01981]
141121211: 5S ribosomal RNA [K01981]
141121212: 5S ribosomal RNA [K01981]
141121213: 5S ribosomal RNA [K01981]
141121214: 5S ribosomal RNA [K01981]
141121215: 5S ribosomal RNA [K01981]
141121216: 5S ribosomal RNA [K01981]
141121218: 5S ribosomal RNA [K01981]
141121219: 5S ribosomal RNA [K01981]
141121220: 5S ribosomal RNA [K01981]
141121221: 5S ribosomal RNA [K01981]
141121222: 5S ribosomal RNA [K01981]
141121223: 5S ribosomal RNA [K01981]
141121224: 5S ribosomal RNA [K01981]
141121225: 5S ribosomal RNA [K01981]
141121226: 5S ribosomal RNA [K01981]
141121227: 5S ribosomal RNA [K01981]
141121228: 5S ribosomal RNA [K01981]
141121229: 5S ribosomal RNA [K01981]
141121230: 5S ribosomal RNA [K01981]
141121231: 5S ribosomal RNA [K01981]
141121232: 5S ribosomal RNA [K01981]
141121234: 5S ribosomal RNA [K01981]
141121235: 5S ribosomal RNA [K01981]
141121236: 5S ribosomal RNA [K01981]
141121237: 5S ribosomal RNA [K01981]
141121238: 5S ribosomal RNA [K01981]
141121239: 5S ribosomal RNA [K01981]
141121240: 5S ribosomal RNA [K01981]
141121241: 5S ribosomal RNA [K01981]
141121242: 5S ribosomal RNA [K01981]
141121243: 5S ribosomal RNA [K01981]
141121244: 5S ribosomal RNA [K01981]
141121245: 5S ribosomal RNA [K01981]
141121246: 5S ribosomal RNA [K01981]
141121247: 5S ribosomal RNA [K01981]
141121248: 5S ribosomal RNA [K01981]
141121249: 5S ribosomal RNA [K01981]
141121250: 5S ribosomal RNA [K01981]
141121251: 5S ribosomal RNA [K01981]
141121252: 5S ribosomal RNA [K01981]
141121253: 5S ribosomal RNA [K01981]
141121254: 5S ribosomal RNA [K01981]
141121255: 5S ribosomal RNA [K01981]
141121256: 5S ribosomal RNA [K01981]
141121257: 5S ribosomal RNA [K01981]
141121258: 5S ribosomal RNA [K01981]
141121260: 5S ribosomal RNA [K01981]
141121261: 5S ribosomal RNA [K01981]
141121262: 5S ribosomal RNA [K01981]
141121263: 5S ribosomal RNA [K01981]
141121264: 5S ribosomal RNA [K01981]
141121265: 5S ribosomal RNA [K01981]
141121266: 5S ribosomal RNA [K01981]
141121267: 5S ribosomal RNA [K01981]
141121268: 5S ribosomal RNA [K01981]
141121269: 5S ribosomal RNA [K01981]
141121270: 5S ribosomal RNA [K01981]
141121271: 5S ribosomal RNA [K01981]
141121272: 5S ribosomal RNA [K01981]
141121273: 5S ribosomal RNA [K01981]
141121274: 5S ribosomal RNA [K01981]
141121276: 5S ribosomal RNA [K01981]
141121277: 5S ribosomal RNA [K01981]
141121278: 5S ribosomal RNA [K01981]
141121279: 5S ribosomal RNA [K01981]
141121280: 5S ribosomal RNA [K01981]
141121283: 5S ribosomal RNA [K01981]
141121284: 5S ribosomal RNA [K01981]
141121285: 5S ribosomal RNA [K01981]
141121286: 5S ribosomal RNA [K01981]
141121287: 5S ribosomal RNA [K01981]
141121288: 5S ribosomal RNA [K01981]
141121289: 5S ribosomal RNA [K01981]
141121290: 5S ribosomal RNA [K01981]
141121291: 5S ribosomal RNA [K01981]
141121292: 5S ribosomal RNA [K01981]
141121293: 5S ribosomal RNA [K01981]
141121294: 5S ribosomal RNA [K01981]
141121295: 5S ribosomal RNA [K01981]
141121296: 5S ribosomal RNA [K01981]
141121297: 5S ribosomal RNA [K01981]
141121298: 5S ribosomal RNA [K01981]
141121299: 5S ribosomal RNA [K01981]
141121300: 5S ribosomal RNA [K01981]
141121301: 5S ribosomal RNA [K01981]
141121302: 5S ribosomal RNA [K01981]
141121303: 5S ribosomal RNA [K01981]
141121304: 5S ribosomal RNA [K01981]
141121305: 5S ribosomal RNA [K01981]
141121306: 5S ribosomal RNA [K01981]
141121307: 5S ribosomal RNA [K01981]
141121308: 5S ribosomal RNA [K01981]
141124186: 5S ribosomal RNA [K01981]
141124192: 5S ribosomal RNA [K01981]
141124203: 5S ribosomal RNA [K01981]
141124289: 5S ribosomal RNA [K01981]
141125079: 5S ribosomal RNA [K01981]
141125141: 5S ribosomal RNA [K01981]
141125152: 5S ribosomal RNA [K01981]
141125164: 5S ribosomal RNA [K01981]
141130170: 5S ribosomal RNA [K01981]
141130228: 5S ribosomal RNA [K01981]
141130344: 5S ribosomal RNA [K01981]
141130462: 5S ribosomal RNA [K01981]
141130578: 5S ribosomal RNA [K01981]
141130683: 5S ribosomal RNA [K01981]
141130767: 5S ribosomal RNA [K01981]
141130819: 5S ribosomal RNA [K01981]
141130923: 5S ribosomal RNA [K01981]
141131037: 5S ribosomal RNA [K01981]
141134959: 5S ribosomal RNA [K01981]
141135005: 5S ribosomal RNA [K01981]
141135122: 5S ribosomal RNA [K01981]
141135235: 5S ribosomal RNA [K01981]
141135792: 5S ribosomal RNA [K01981]
141135879: 5S ribosomal RNA [K01981]
141135923: 5S ribosomal RNA [K01981]
141135991: 5S ribosomal RNA [K01981]
141141631: 5S ribosomal RNA [K01981]
141141653: 5S ribosomal RNA [K01981]
141141665: 5S ribosomal RNA [K01981]
141141676: 5S ribosomal RNA [K01981]
141141687: 5S ribosomal RNA [K01981]
141141698: 5S ribosomal RNA [K01981]
141141710: 5S ribosomal RNA [K01981]
141141722: 5S ribosomal RNA [K01981]
141141739: 5S ribosomal RNA [K01981]
141141800: 5S ribosomal RNA [K01981]
141141915: 5S ribosomal RNA [K01981]
141142023: 5S ribosomal RNA [K01981]
141146208: 5S ribosomal RNA [K01981]
141146209: 5S ribosomal RNA [K01981]
141146210: 5S ribosomal RNA [K01981]
141146211: 5S ribosomal RNA [K01981]
141146212: 5S ribosomal RNA [K01981]
141146213: 5S ribosomal RNA [K01981]
141146214: 5S ribosomal RNA [K01981]
141146215: 5S ribosomal RNA [K01981]
141146216: 5S ribosomal RNA [K01981]
141146217: 5S ribosomal RNA [K01981]
141146218: 5S ribosomal RNA [K01981]
141146219: 5S ribosomal RNA [K01981]
141146220: 5S ribosomal RNA [K01981]
141146221: 5S ribosomal RNA [K01981]
141146222: 5S ribosomal RNA [K01981]
141146223: 5S ribosomal RNA [K01981]
141146224: 5S ribosomal RNA [K01981]
141146225: 5S ribosomal RNA [K01981]
141146226: 5S ribosomal RNA [K01981]
141146227: 5S ribosomal RNA [K01981]
141146228: 5S ribosomal RNA [K01981]
141146229: 5S ribosomal RNA [K01981]
141146230: 5S ribosomal RNA [K01981]
141146231: 5S ribosomal RNA [K01981]
141146232: 5S ribosomal RNA [K01981]
141146235: 5S ribosomal RNA [K01981]
141146236: 5S ribosomal RNA [K01981]
141146237: 5S ribosomal RNA [K01981]
141146238: 5S ribosomal RNA [K01981]
141146239: 5S ribosomal RNA [K01981]
141146240: 5S ribosomal RNA [K01981]
141146241: 5S ribosomal RNA [K01981]
141146242: 5S ribosomal RNA [K01981]
141146243: 5S ribosomal RNA [K01981]
141146244: 5S ribosomal RNA [K01981]
141146245: 5S ribosomal RNA [K01981]
141146246: 5S ribosomal RNA [K01981]
141146247: 5S ribosomal RNA [K01981]
141146248: 5S ribosomal RNA [K01981]
141146249: 5S ribosomal RNA [K01981]
141146251: 5S ribosomal RNA [K01981]
141146252: 5S ribosomal RNA [K01981]
141146253: 5S ribosomal RNA [K01981]
141146254: 5S ribosomal RNA [K01981]
141146255: 5S ribosomal RNA [K01981]
141146256: 5S ribosomal RNA [K01981]
141146257: 5S ribosomal RNA [K01981]
141146258: 5S ribosomal RNA [K01981]
141146259: 5S ribosomal RNA [K01981]
141146260: 5S ribosomal RNA [K01981]
141146261: 5S ribosomal RNA [K01981]
141146262: 5S ribosomal RNA [K01981]
141146263: 5S ribosomal RNA [K01981]
141146264: 5S ribosomal RNA [K01981]
141146265: 5S ribosomal RNA [K01981]
141146266: 5S ribosomal RNA [K01981]
141146267: 5S ribosomal RNA [K01981]
141146268: 5S ribosomal RNA [K01981]
141146269: 5S ribosomal RNA [K01981]
141146270: 5S ribosomal RNA [K01981]
141146271: 5S ribosomal RNA [K01981]
141146272: 5S ribosomal RNA [K01981]
141146273: 5S ribosomal RNA [K01981]
141146274: 5S ribosomal RNA [K01981]
141146275: 5S ribosomal RNA [K01981]
141146276: 5S ribosomal RNA [K01981]
141146277: 5S ribosomal RNA [K01981]
141146278: 5S ribosomal RNA [K01981]
141146279: 5S ribosomal RNA [K01981]
141146280: 5S ribosomal RNA [K01981]
141146281: 5S ribosomal RNA [K01981]
141146282: 5S ribosomal RNA [K01981]
141146283: 5S ribosomal RNA [K01981]
141146284: 5S ribosomal RNA [K01981]
141146285: 5S ribosomal RNA [K01981]
141146286: 5S ribosomal RNA [K01981]
141146287: 5S ribosomal RNA [K01981]
141146288: 5S ribosomal RNA [K01981]
141146289: 5S ribosomal RNA [K01981]
141146290: 5S ribosomal RNA [K01981]
141146291: 5S ribosomal RNA [K01981]
141146292: 5S ribosomal RNA [K01981]
141146293: 5S ribosomal RNA [K01981]
141146294: 5S ribosomal RNA [K01981]
141146295: 5S ribosomal RNA [K01981]
141146296: 5S ribosomal RNA [K01981]
141146297: 5S ribosomal RNA [K01981]
141146298: 5S ribosomal RNA [K01981]
141146299: 5S ribosomal RNA [K01981]
141146300: 5S ribosomal RNA [K01981]
141146301: 5S ribosomal RNA [K01981]
141146302: 5S ribosomal RNA [K01981]
141146303: 5S ribosomal RNA [K01981]
141146304: 5S ribosomal RNA [K01981]
141146305: 5S ribosomal RNA [K01981]
141146306: 5S ribosomal RNA [K01981]
141146307: 5S ribosomal RNA [K01981]
141146308: 5S ribosomal RNA [K01981]
141146309: 5S ribosomal RNA [K01981]
141146310: 5S ribosomal RNA [K01981]
141146312: 5S ribosomal RNA [K01981]
141146313: 5S ribosomal RNA [K01981]
141146314: 5S ribosomal RNA [K01981]
141146315: 5S ribosomal RNA [K01981]
141146316: 5S ribosomal RNA [K01981]
141146317: 5S ribosomal RNA [K01981]
141146318: 5S ribosomal RNA [K01981]
141146323: 5S ribosomal RNA [K01981]
141146329: 5S ribosomal RNA [K01981]
141146342: 5S ribosomal RNA [K01981]
141146353: 5S ribosomal RNA [K01981]
141146365: 5S ribosomal RNA [K01981]
141146376: 5S ribosomal RNA [K01981]
141146386: 5S ribosomal RNA [K01981]
141146387: 5S ribosomal RNA [K01981]
141146388: 5S ribosomal RNA [K01981]
141146389: 5S ribosomal RNA [K01981]
141146391: 5S ribosomal RNA [K01981]
141146392: 5S ribosomal RNA [K01981]
141146393: 5S ribosomal RNA [K01981]
141146394: 5S ribosomal RNA [K01981]
141146402: 5S ribosomal RNA [K01981]
141146411: 5S ribosomal RNA [K01981]
141146422: 5S ribosomal RNA [K01981]
141146431: 5S ribosomal RNA [K01981]
141146442: 5S ribosomal RNA [K01981]
141146453: 5S ribosomal RNA [K01981]
141146462: 5S ribosomal RNA [K01981]
141146473: 5S ribosomal RNA [K01981]
141146480: 5S ribosomal RNA [K01981]
141146486: 5S ribosomal RNA [K01981]
141146497: 5S ribosomal RNA [K01981]
141146507: 5S ribosomal RNA [K01981]
141146517: 5S ribosomal RNA [K01981]
141146529: 5S ribosomal RNA [K01981]
141146540: 5S ribosomal RNA [K01981]
141146552: 5S ribosomal RNA [K01981]
141146563: 5S ribosomal RNA [K01981]
141146564: 5S ribosomal RNA [K01981]
141146565: 5S ribosomal RNA [K01981]
141146566: 5S ribosomal RNA [K01981]
141146567: 5S ribosomal RNA [K01981]
141146568: 5S ribosomal RNA [K01981]
141146570: 5S ribosomal RNA [K01981]
141146571: 5S ribosomal RNA [K01981]
141146572: 5S ribosomal RNA [K01981]
141114746: 28S ribosomal RNA [K01982]
141114747: 28S ribosomal RNA [K01982]
141114748: 28S ribosomal RNA [K01982]
141114749: 28S ribosomal RNA [K01982]
141114750: 28S ribosomal RNA [K01982]
141114752: 28S ribosomal RNA [K01982]
141114753: 28S ribosomal RNA [K01982]
141114754: 28S ribosomal RNA [K01982]
141114755: 28S ribosomal RNA [K01982]
141114756: 28S ribosomal RNA [K01982]
141135783: 28S ribosomal RNA [K01982]
141135784: 28S ribosomal RNA [K01982]
141135785: 28S ribosomal RNA [K01982]
141114604: 5.8S ribosomal RNA [K01986]
141114605: 5.8S ribosomal RNA [K01986]
141114606: 5.8S ribosomal RNA [K01986]
141114607: 5.8S ribosomal RNA [K01986]
141114608: 5.8S ribosomal RNA [K01986]
141114609: 5.8S ribosomal RNA [K01986]
141114611: 5.8S ribosomal RNA [K01986]
141114612: 5.8S ribosomal RNA [K01986]
141114613: 5.8S ribosomal RNA [K01986]
141114614: 5.8S ribosomal RNA [K01986]
141114615: 5.8S ribosomal RNA [K01986]
141114617: 5.8S ribosomal RNA [K01986]
141114618: 5.8S ribosomal RNA [K01986]
141135788: 5.8S ribosomal RNA [K01986]
141135789: 5.8S ribosomal RNA [K01986]
141135790: 5.8S ribosomal RNA [K01986]
141135791: 5.8S ribosomal RNA [K01986]
MRPL1 (141106557): large subunit ribosomal protein L1 [K02863]
MRPL10 (141114423): large subunit ribosomal protein L10 [K02864]
RPL10A (141128615): large subunit ribosomal protein L10Ae [K02865]
RPL10 (141108315): large subunit ribosomal protein L10e [K02866]
141117506: large subunit ribosomal protein L10e [K02866]
MRPL11 (141112411): large subunit ribosomal protein L11 [K02867]
RPL12 (141108322): large subunit ribosomal protein L12e [K02870]
141121583: large subunit ribosomal protein L12e [K02870]
RPL13A (141103035): large subunit ribosomal protein L13Ae [K02872]
RPL13 (141133899): large subunit ribosomal protein L13e [K02873]
MRPL14 (141141044): large subunit ribosomal protein L14 [K02874]
RPL14 (141107963): large subunit ribosomal protein L14e [K02875]
MRPL15 (141145172): large subunit ribosomal protein L15 [K02876]
RPL15 (141144494): large subunit ribosomal protein L15e [K02877]
MRPL16 (141106539): large subunit ribosomal protein L16 [K02878]
MRPL17 (141105711): large subunit ribosomal protein L17 [K02879]
MRPL18 (141131534): large subunit ribosomal protein L18 [K02881]
RPL18A (141132101): large subunit ribosomal protein L18Ae [K02882]
RPL18 (141110912): large subunit ribosomal protein L18e [K02883]
RPL19 (141114439): large subunit ribosomal protein L19e [K02885]
MRPL20 (141111031): large subunit ribosomal protein L20 [K02887]
MRPL21 (141112105): large subunit ribosomal protein L21 [K02888]
141112834: large ribosomal subunit protein eL21 [K02889]
141148867: large ribosomal subunit protein eL21-like [K02889]
MRPL22 (141132585): large subunit ribosomal protein L22 [K02890]
RPL22 (141111406): large subunit ribosomal protein L22e [K02891]
RPL22L1 (141139761): large subunit ribosomal protein L22e [K02891]
MRPL23 (141112171): large subunit ribosomal protein L23 [K02892]
RPL23A (141129049): large subunit ribosomal protein L23Ae [K02893]
141147700: large subunit ribosomal protein L23Ae [K02893]
RPL23 (141114533): large subunit ribosomal protein L23e [K02894]
MRPL24 (141116917): large subunit ribosomal protein L24 [K02895]
141126426: large subunit ribosomal protein L24e [K02896]
RPL24 (141127975): large subunit ribosomal protein L24e [K02896]
RSL24D1 (141131461): large subunit ribosomal protein L24e [K02896]
141107122: large subunit ribosomal protein L26e [K02898]
MRPL27 (141113517): large subunit ribosomal protein L27 [K02899]
RPL27A (141111171): large subunit ribosomal protein L27Ae [K02900]
141114254: large subunit ribosomal protein L27e [K02901]
RPL27 (141114554): large subunit ribosomal protein L27e [K02901]
MRPL28 (141146642): large subunit ribosomal protein L28 [K02902]
RPL28 (141110885): large subunit ribosomal protein L28e [K02903]
MRPL3 (141144554): large subunit ribosomal protein L3 [K02906]
MRPL30 (141127854): large subunit ribosomal protein L30 [K02907]
RPL30 (141145392): large subunit ribosomal protein L30e [K02908]
141105881: large subunit ribosomal protein L31e [K02910]
RPL31 (141127907): large subunit ribosomal protein L31e [K02910]
MRPL32 (141144649): large subunit ribosomal protein L32 [K02911]
RPL32 (141102765): large subunit ribosomal protein L32e [K02912]
MRPL33 (141141079): large subunit ribosomal protein L33 [K02913]
RPL34 (141110683): large subunit ribosomal protein L34e [K02915]
MRPL35 (141119066): large subunit ribosomal protein L35 [K02916]
RPL35A (141139932): large subunit ribosomal protein L35Ae [K02917]
RPL35 (141108604): large subunit ribosomal protein L35e [K02918]
RPL36 (141107860): large subunit ribosomal protein L36e [K02920]
141130044: large subunit ribosomal protein L37e [K02922]
RPL37 (141132819): large subunit ribosomal protein L37e [K02922]
RPL38 (141113654): large subunit ribosomal protein L38e [K02923]
RPL3 (141103208): large subunit ribosomal protein L3e [K02925]
RPL3L (141148743): large subunit ribosomal protein L3e [K02925]
UBA52 (141105861): ubiquitin-ribosomal protein eL40 fusion protein [K02927]
RPL4 (141131229): large subunit ribosomal protein L4e [K02930]
RPL6 (141139630): large subunit ribosomal protein L6e [K02934]
MRPL12 (141114328): large subunit ribosomal protein L7/L12 [K02935]
RPL7A (141108181): large subunit ribosomal protein L7Ae [K02936]
141141329: large subunit ribosomal protein L7e [K02937]
RPL7 (141145266): large subunit ribosomal protein L7e [K02937]
RPL8 (141128798): large subunit ribosomal protein L8e [K02938]
141141306: large subunit ribosomal protein L8e [K02938]
MRPL9 (141141555): large subunit ribosomal protein L9 [K02939]
RPL9 (141116420): large subunit ribosomal protein L9e [K02940]
141127500: large subunit ribosomal protein L9e [K02940]
RPLP0 (141143290): large subunit ribosomal protein LP0 [K02941]
RPLP1 (141145534): large subunit ribosomal protein LP1 [K02942]
RPLP2 (141112221): large subunit ribosomal protein LP2 [K02943]
141128405: large subunit ribosomal protein LP2 [K02943]
RPS10 (141128631): small subunit ribosomal protein S10e [K02947]
MRPS11 (141131306): small subunit ribosomal protein S11 [K02948]
RPS11 (141103708): small subunit ribosomal protein S11e [K02949]
MRPS12 (141107790): small subunit ribosomal protein S12 [K02950]
RPS12 (141140292): small subunit ribosomal protein S12e [K02951]
141145118: small subunit ribosomal protein S12e [K02951]
141102397: small subunit ribosomal protein S13e [K02953]
RPS13 (141112892): small subunit ribosomal protein S13e [K02953]
MRPS14 (141103622): small subunit ribosomal protein S14 [K02954]
RPS14 (141132542): small subunit ribosomal protein S14e [K02955]
141147478: small subunit ribosomal protein S14e [K02955]
MRPS15 (141128369): small subunit ribosomal protein S15 [K02956]
RPS15A (141101792): small subunit ribosomal protein S15Ae [K02957]
141110050: small subunit ribosomal protein S15Ae [K02957]
RPS15 (141106150): small subunit ribosomal protein S15e [K02958]
141112952: small subunit ribosomal protein S15e [K02958]
RPS16 (141132155): small subunit ribosomal protein S16e [K02960]
MRPS17 (141128037): small subunit ribosomal protein S17 [K02961]
141129918: small subunit ribosomal protein S17 [K02961]
RPS17 (141131559): small subunit ribosomal protein S17e [K02962]
MRPS18C (141108580): small subunit ribosomal protein S18 [K02963]
MRPS18A (141141046): small subunit ribosomal protein S18 [K02963]
RPS18 (141107461): small subunit ribosomal protein S18e [K02964]
RPS19 (141110571): small subunit ribosomal protein S19e [K02966]
141141622: small subunit ribosomal protein S19e [K02966]
MRPS2 (141108224): small subunit ribosomal protein S2 [K02967]
RPS20 (141145183): small subunit ribosomal protein S20e [K02969]
MRPS21 (141103252): small subunit ribosomal protein S21 [K02970]
141109963: small subunit ribosomal protein S21e [K02971]
RPS21 (141114052): small subunit ribosomal protein S21e [K02971]
141102390: small subunit ribosomal protein S23e [K02973]
RPS23 (141135709): small subunit ribosomal protein S23e [K02973]
RPS24 (141106228): small subunit ribosomal protein S24e [K02974]
RPS26 (141127474): small subunit ribosomal protein S26e [K02976]
RPS27A (141140979): ubiquitin-ribosomal protein eS31 fusion protein [K02977]
141142742: small ribosomal subunit protein eS28-like [K02979]
RPS2 (141148746): small subunit ribosomal protein S2e [K02981]
RPS3A (141112281): small subunit ribosomal protein S3Ae [K02984]
RPS4X (141108714): small subunit ribosomal protein S4e [K02987]
MRPS5 (141140659): small subunit ribosomal protein S5 [K02988]
RPS5 (141107449): small subunit ribosomal protein S5e [K02989]
141127616: small subunit ribosomal protein S5e [K02989]
MRPS6 (141129260): small subunit ribosomal protein S6 [K02990]
RPS6 (141148773): small subunit ribosomal protein S6e [K02991]
MRPS7 (141114462): small subunit ribosomal protein S7 [K02992]
RPS7 (141139393): small subunit ribosomal protein S7e [K02993]
MRPS9 (141127886): small subunit ribosomal protein S9 [K02996]
RPS9 (141110733): small subunit ribosomal protein S9e [K02997]
141103324: small subunit ribosomal protein SAe [K02998]
RACK1 (141117214): guanine nucleotide-binding protein subunit beta-2-like 1 protein [K14753]
AURKAIP1 (141111029): aurora kinase A-interacting protein (small subunit ribosomal protein S38) [K16830]
MRPS22 (141139589): small subunit ribosomal protein S22 [K17401]
MRPS23 (141127990): small subunit ribosomal protein S23 [K17402]
MRPS24 (141133047): small subunit ribosomal protein S24 [K17403]
MRPS25 (141102767): small subunit ribosomal protein S25 [K17404]
141124129: small subunit ribosomal protein S26 [K17405]
MRPS27 (141134958): small subunit ribosomal protein S27 [K17406]
DAP3 (141116468): small subunit ribosomal protein S29 [K17408]
MRPS30 (141133050): small subunit ribosomal protein S30 [K17409]
MRPS31 (141127085): small subunit ribosomal protein S31 [K17410]
MRPS33 (141132886): small subunit ribosomal protein S33 [K17411]
MRPS34 (141148859): small subunit ribosomal protein S34 [K17412]
MRPS35 (141132804): small subunit ribosomal protein S35 [K17413]
141145415: small subunit ribosomal protein S35 [K17413]
KGD4 (141134054): small subunit ribosomal protein S36 [K17414]
MRPL37 (141103643): large subunit ribosomal protein L37 [K17418]
MRPL38 (141114516): large subunit ribosomal protein L38 [K17419]
MRPL39 (141129202): large subunit ribosomal protein L39 [K17420]
MRPL41 (141108319): large subunit ribosomal protein L41 [K17422]
MRPL42 (141132121): large subunit ribosomal protein L42 [K17423]
141110813: large subunit ribosomal protein L43 [K17424]
MRPL44 (141139498): large subunit ribosomal protein L44 [K17425; EC 3.1.26.-]
MRPL46 (141131305): large subunit ribosomal protein L46 [K17427]
MRPL47 (141139786): large subunit ribosomal protein L47 [K17428]
MRPL49 (141112234): large subunit ribosomal protein L49 [K17430]
MRPL54 (141104635): large subunit ribosomal protein L54 [K17435]
MRPL55 (141144087): large subunit ribosomal protein L55 [K17436]
PTCD3 (141119319): pentatricopeptide repeat domain-containing protein 3 (small subunit ribosomal protein S39) [K17659]
